Tetrahydrofolate biosynthesis in Cytobacillus horneckiae

Class: Cofactor biosynthesis. Proteins placed by automatic annotation (unreviewed entries).

Sub-pathway: 2-amino-4-hydroxy-6-hydroxymethyl-7,8-dihydropteridine diphosphate from 7,8-dihydroneopterin triphosphate
Step 3 of 4: dihydroneopterin aldolase (EC 4.1.2.25). Genes: folB (CWS20_18155, A0A2N0ZDB7)
  7,8-dihydroneopterin = 6-hydroxymethyl-7,8-dihydropterin + glycolaldehyde [RHEA:10540]
Step 4 of 4: 2-amino-4-hydroxy-6-hydroxymethyldihydropteridine diphosphokinase (EC 2.7.6.3). Genes: folK (CWS20_18150, A0A2N0ZDE5)
  6-hydroxymethyl-7,8-dihydropterin + ATP = (7,8-dihydropterin-6-yl)methyl diphosphate + AMP + H(+) [RHEA:11412]

Sub-pathway: 7,8-dihydrofolate from 2-amino-4-hydroxy-6-hydroxymethyl-7,8-dihydropteridine diphosphate and 4-aminobenzoate
Step 1 of 2: dihydropteroate synthase (EC 2.5.1.15). Genes: folP (CWS20_18160, A0A2N0ZDD9)
  (7,8-dihydropterin-6-yl)methyl diphosphate + 4-aminobenzoate = 7,8-dihydropteroate + diphosphate [RHEA:19949]

Sub-pathway: 5,6,7,8-tetrahydrofolate from 7,8-dihydrofolate
Step 1 of 1: dihydrofolate reductase (EC 1.5.1.3). Genes: CWS20_03560 (A0A2N0ZKP5)
  (6S)-5,6,7,8-tetrahydrofolate + NADP(+) = 7,8-dihydrofolate + NADPH + H(+) [RHEA:15009]
